# cd22
Organism: Xenopus tropicalis

Receptors in cell-cell communication lists:
- ptprc: listed by ConnectomeDB2025; inferred from the human pair; PMID 12115612, 7537381